A KEGG organism pathway
Organism: Wujia chipingensis (Prokaryotes > Bacteria > Clostridia > Wujia)
The steps and any description are KEGG's general ones. This genome's genes are matched to them by orthology.

Reaction sequence 1 (genes listed for only part of it)
(1) GTP => 2,5-Diamino-6-(5-phospho-D-ribosylamino)pyrimidin-4(3H)-one. GTP + 4 H2O <=> Formate + 2,5-Diamino-6-(5-phospho-D-ribosylamino)pyrimidin-4(3H)-one + 2 Orthophosphate (R00425, EC 3.5.4.25). Catalysed by 3,4-dihydroxy 2-butanone 4-phosphate synthase / GTP cyclohydrolase II: H9Q76_02950.
(2) 2,5-Diamino-6-(5-phospho-D-ribosylamino)pyrimidin-4(3H)-one => 5-Amino-6-(5'-phosphoribosylamino)uracil. 2,5-Diamino-6-(5-phospho-D-ribosylamino)pyrimidin-4(3H)-one + H2O <=> 5-Amino-6-(5'-phosphoribosylamino)uracil + Ammonia (R03459, EC 3.5.4.26). Catalysed by diaminohydroxyphosphoribosylaminopyrimidine deaminase / 5-amino-6-(5-phosphoribosylamino)uracil reductase: ribD (H9Q76_02940).
(3) 5-Amino-6-(5'-phosphoribosylamino)uracil => 5-Amino-6-(5'-phospho-D-ribitylamino)uracil. 5-Amino-6-(5'-phospho-D-ribitylamino)uracil + NADP+ <=> 5-Amino-6-(5'-phosphoribosylamino)uracil + NADPH + H+ (R03458, EC 1.1.1.193). Catalysed by diaminohydroxyphosphoribosylaminopyrimidine deaminase / 5-amino-6-(5-phosphoribosylamino)uracil reductase: ribD.
(4) 5-Amino-6-(5'-phospho-D-ribitylamino)uracil => 5-Amino-6-(1-D-ribitylamino)uracil. Reaction R07280. No gene is listed for this step.
(5) New starting compound: D-Ribulose 5-phosphate => L-3,4-Dihydroxybutan-2-one 4-phosphate. D-Ribulose 5-phosphate <=> L-3,4-Dihydroxybutan-2-one 4-phosphate + Formate (R07281, EC 4.1.99.12). Catalysed by 3,4-dihydroxy 2-butanone 4-phosphate synthase / GTP cyclohydrolase II: H9Q76_02950.
(6) 5-Amino-6-(1-D-ribitylamino)uracil + L-3,4-Dihydroxybutan-2-one 4-phosphate => 6,7-Dimethyl-8-(D-ribityl)lumazine. 5-Amino-6-(1-D-ribitylamino)uracil + L-3,4-Dihydroxybutan-2-one 4-phosphate <=> 6,7-Dimethyl-8-(D-ribityl)lumazine + 2 H2O + Orthophosphate (R04457, EC 2.5.1.78). Catalysed by 6,7-dimethyl-8-ribityllumazine synthase: H9Q76_02955.
(7) 6,7-Dimethyl-8-(D-ribityl)lumazine => Riboflavin. 2 6,7-Dimethyl-8-(D-ribityl)lumazine <=> Riboflavin + 5-Amino-6-(1-D-ribitylamino)uracil (R00066, EC 2.5.1.9). Catalysed by riboflavin synthase: ribE (H9Q76_02945).
(8) Riboflavin => FMN. ATP + Riboflavin <=> ADP + FMN (R00549, EC 2.7.1.26). Catalysed by riboflavin kinase / FMN adenylyltransferase: H9Q76_07190.
(9) FMN => FAD. ATP + FMN <=> Diphosphate + FAD (R00161, EC 2.7.7.2). Catalysed by riboflavin kinase / FMN adenylyltransferase: H9Q76_07190.

Further reactions
* Dimethylallyl diphosphate => Dimethylallyl phosphate. Dimethylallyl diphosphate + H2O <=> Dimethylallyl phosphate + Orthophosphate (R12896, EC 3.6.1.-). Catalysed by ADP-ribose diphosphatase: H9Q76_05975.

The pathway described above: Riboflavin metabolism - Wujia chipingensis
KEGG pathway wcp00740
Class: Metabolism > Metabolism of cofactors and vitamins
